IMP biosynthesis via salvage pathway in Fuerstiella marisgermanici

Class: Purine metabolism. Proteins placed by automatic annotation (unreviewed entries).

Sub-pathway: IMP from hypoxanthine
Step 1 of 1: hypoxanthine phosphoribosyltransferase (EC 2.4.2.8). Genes: hpt (Fuma_04034, A0A1P8WK23)
  IMP + diphosphate = hypoxanthine + 5-phospho-alpha-D-ribose 1-diphosphate [RHEA:17973]
  GMP + diphosphate = guanine + 5-phospho-alpha-D-ribose 1-diphosphate [RHEA:25424]
